beta-Lactam resistance - Enterobacter ludwigii EcWSU1
KEGG pathway eec01501
Organism: Enterobacter ludwigii EcWSU1 (Prokaryotes > Bacteria > Enterobacteria > Enterobacter)
The steps and any description are KEGG's general ones. This genome's genes are matched to them by orthology.
Class: Human Diseases > Drug resistance: antimicrobial

[Interactions and regulation (reference wiring, genes placed by orthology)]
* UDPMurNAc(oyl-L-Ala-D-gamma-Glu-L-Lys-D-Ala-D-Ala) inhibits ampR.
* ompF activates beta-Lactam antibiotics.
* beta-Lactam antibiotics inhibits mrcA, mrdA, ftsI and the complex of acrB/mexB/bepG + mexA/acrA + tolC/oprM.
* beta-Lactam antibiotics indirectly activates ampG and oppA group (oppA, mppA, oppB, oppC, oppD, oppF).
* oppA group indirectly activates nagZ.
* ampG indirectly activates nagZ.
* nagZ indirectly inhibits ampR.
* ompC activates beta-Lactam antibiotics.
* ampC inhibits beta-Lactam antibiotics.

[Genes]
* ompF (EcWSU1_01517): Outer membrane protein F [K09476]
* ompC (EcWSU1_03117): Outer membrane protein C [K09475]
* ampG (EcWSU1_00956): AmpG [K08218]
* nagZ (EcWSU1_01701): Beta-hexosaminidase [K01207; EC 3.2.1.52]
* ampR (EcWSU1_00355): HTH-type transcriptional activator AmpR [K17850]
* oppA (EcWSU1_02586): Periplasmic oligopeptide-binding protein [K15580]
* oppA (EcWSU1_01555): Periplasmic oligopeptide-binding protein [K15580]
* mppA (EcWSU1_02453): Periplasmic murein peptide-binding protein [K15580]
* oppB (EcWSU1_02585): Oligopeptide transport system permease protein oppB [K15581]
* oppC (EcWSU1_02584): Oligopeptide transport system permease protein oppC [K15582]
* oppD (EcWSU1_02583): Oligopeptide transport ATP-binding protein OppD [K15583]
* oppF (EcWSU1_02582): Oligopeptide transport ATP-binding protein OppF [K10823]
* mexA (EcWSU1_00061): Multidrug resistance protein mexA [K03585]
* acrA (EcWSU1_00999): Acriflavine resistance protein A [K03585]
* acrB (EcWSU1_00998): Acriflavine resistance protein B [K18138]
* mexB (EcWSU1_00060): Multidrug resistance protein MexB [K18138]
* bepG (EcWSU1_01073): Efflux pump membrane transporter BepG [K18138]
* oprM (EcWSU1_02102): Outer membrane protein oprM [K18139]
* oprM (EcWSU1_00059): Outer membrane protein oprM [K18139]
* tolC (EcWSU1_03826): Outer membrane protein tolC [K12340]
* mrcA (EcWSU1_04183): Penicillin-binding protein 1A [K05366; EC 2.4.99.28, 3.4.16.4]
* mrdA (EcWSU1_01218): Penicillin-binding protein 2 [K05515; EC 3.4.16.4]
* ftsI (EcWSU1_00697): Peptidoglycan synthase ftsI [K03587; EC 3.4.16.4]
* ftsI (EcWSU1_02747): Peptidoglycan synthase ftsI [K03587; EC 3.4.16.4]
* ampC (EcWSU1_00354): Beta-lactamase [K19215; EC 3.5.2.6]
